Phospholipid biosynthesis in Methanomethylovorans hollandica DSM 15978

Genome GCF_000328665.1 (Euryarchaeota); 4 of 8 orthologous groups present.

- CdsA, CDP-diglyceride synthetase (COG0575; EC 2.7.7.41): METHO_RS09460 (WP_281162780.1, 182 aa)
  a 1,2-diacyl-sn-glycero-3-phosphate + CTP + H(+) = a CDP-1,2-diacyl-sn-glycerol + diphosphate
- Psd, Phosphatidylserine decarboxylase (COG0688; EC 4.1.1.65): METHO_RS02220 (WP_015323890.1, 205 aa)
  a 1,2-diacyl-sn-glycero-3-phospho-L-serine + H(+) = a 1,2-diacyl-sn-glycero-3-phosphoethanolamine + CO2
- PgsA, Phosphatidylglycerophosphate synthase (COG0558; EC 2.7.8.5): METHO_RS02170 (WP_015323880.1, 202 aa), METHO_RS05055 (WP_156811038.1, 216 aa)
  a CDP-1,2-diacyl-sn-glycerol + sn-glycerol 3-phosphate = a 1,2-diacyl-sn-glycero-3-phospho-(1'-sn-glycero-3'-phosphate) + CMP + H(+)
- PgpA, Phosphatidylglycerophosphatase A (COG1267; EC 3.1.3.27): METHO_RS07340 (WP_048831104.1, 199 aa)
  a 1,2-diacyl-sn-glycero-3-phospho-(1'-sn-glycero-3'-phosphate) + H2O = a 1,2-diacyl-sn-glycero-3-phospho-(1'-sn-glycerol) + phosphate
Not found in this genome: PlsB (COG2937), PlsC (COG0204), Cls (COG1502), PgpB (COG0671)
